Peptidoglycan biosynthesis in Stieleria neptunia

Class: Cell wall biogenesis. Proteins placed by automatic annotation (unreviewed entries).

Member: UDP-N-acetylmuramate dehydrogenase (EC 1.3.1.98). Genes: murB (Enr13x_03270, A0A518HI38)
  UDP-N-acetyl-alpha-D-muramate + NADP(+) = UDP-N-acetyl-3-O-(1-carboxyvinyl)-alpha-D-glucosamine + NADPH + H(+) [RHEA:12248]
Other members. Genes: Enr13x_62550 (A0A518HZS2)
